# LOC106301965 targets

Organism: Brassica oleracea
Source: PlantRegMap
Method: promoter motif matches that lie in conserved elements or pass the FunTFBS conservation filter

Targets with a functional binding site (FunTFBS) (5):
LOC106310178 LOC106314905 LOC106318207 LOC106318867 LOC106342566

Targets with a motif in a conserved element (191):
LOC106305697, LOC106295113, LOC106302701, LOC106320215, LOC106326875, LOC106295560, LOC106319200, LOC106342358, LOC106294770, LOC106304779, LOC106292528, LOC106343566, LOC106313806, LOC106319292, LOC106305500, LOC106300795, LOC106336048, LOC106339996, LOC106304721, LOC106295090, LOC106307841, LOC106309214, LOC106339435, LOC106335134, LOC106329726,
nad2, LOC106312639, LOC106301362, LOC106322872, LOC106343999, LOC106309659, LOC106295163, LOC106292604, LOC106299911, nad6, LOC106298152, LOC106327656, LOC106313697, LOC106342375, LOC106309409, LOC106293860, LOC106341865, LOC106295347, LOC106339960, LOC106336856, LOC106337010, LOC106335808, LOC106295935, LOC106323640, LOC106316259,
LOC106310959, LOC106313900, LOC106299908, LOC106313826, LOC106309827, LOC106296983, LOC106295530, LOC106342501, LOC106338806, LOC106344291, LOC106322542, LOC106327125, LOC106329016, LOC106306790, LOC106300447, LOC106315445, LOC106312610, LOC106310320, LOC106307335, LOC106335988, LOC106337695, LOC106315767, LOC106301297, LOC106312188, LOC106337368,
LOC106332037, LOC106307141, LOC106332204, LOC106340720, LOC106307557, LOC106309635, LOC106303506, LOC106319484, LOC106301756, LOC106335809, LOC106333589, LOC106340023, LOC106344982, LOC106303333, LOC106343283, LOC106328079, TRNAY-GUA, LOC106330828, LOC106327394, LOC106306808, LOC106340428, LOC106297867, LOC106332849, LOC106305865, LOC106342811,
LOC106313392, LOC106301368, LOC106306394, LOC106335605, LOC106303512, LOC106310148, LOC106296404, LOC106337377, LOC106313429, LOC106322958, LOC106316642, LOC106296111, LOC106336846, LOC106301757, LOC106306939, LOC106340650, LOC106301086, LOC106308896, LOC106335858, LOC106325040, LOC106329414, LOC106315451, LOC106334270, LOC106323637, LOC106328732,
LOC106301636, LOC106345060, LOC106320255, LOC106317949, LOC106335796, LOC106339986, LOC106318789, LOC106296697, LOC106319996, LOC106294922, LOC106296093, LOC106336963, LOC106315315, LOC106343903, LOC106310969, LOC106335116, LOC106294776, LOC106342365, LOC106319547, LOC106317253, LOC106326872, LOC106334533, LOC106308027, LOC106339471, nad4L,
LOC106292659, LOC106305640, LOC106324619, LOC106331515, LOC106315702, LOC106314179, LOC106298489, LOC106306364, LOC106340857, LOC106343799, LOC106320819, LOC106325999, LOC106301832, orf135, LOC106335543, LOC106315614, LOC106342596, LOC106332837, LOC106336457, LOC106295311, LOC106294468, LOC106320214, LOC106296718, LOC106296377, TRNAD-GUC,
LOC106317750, TRNAT-UGU, LOC106332600, LOC106307318, LOC106304317, LOC106329763, LOC106342958, LOC106295529, LOC106315623, LOC106308899, LOC106335946, LOC106309377, LOC106336157, LOC106299839, LOC106296658, LOC106335896

Product: transcription factor bHLH78
